2-dehydro-3-deoxy-D-gluconate degradation in Pantoea agglomerans

Class: Carbohydrate acid metabolism. Proteins placed by automatic annotation (unreviewed entries).

Sub-pathway: D-glyceraldehyde 3-phosphate and pyruvate from 2-dehydro-3-deoxy-D-gluconate
Step 2 of 2: 2-dehydro-3-deoxy-phosphogluconate aldolase (EC 4.1.2.14); 2-dehydro-3-deoxy-phosphogluconate/2-dehydro-3-deoxy-6-phosphogalactonate aldolase (EC 4.1.2.55). Genes: eda (NCTC9381_02293, A0A356RW13)
  2-dehydro-3-deoxy-6-phospho-D-gluconate = D-glyceraldehyde 3-phosphate + pyruvate [RHEA:17089]
